Thiamine biosynthesis in Faecalibacterium prausnitzii A2165

Genome GCF_002734145.1 (Clostridia); 6 of 11 orthologous groups present.

- ThiC, 4-amino-2-methyl-5-hydroxymethylpyrimidine (HMP) synthase ThiC (COG0422; EC 4.1.99.17): CG447_RS07485 (WP_005930119.1, 436 aa)
- ThiD, Hydroxymethylpyrimidine/phosphomethylpyrimidine kinase (COG0351; EC 2.7.1.49;EC 2.7.4.7): CG447_RS13990 (WP_035393589.1, 266 aa)
- ThiE, Thiamine monophosphate synthase (COG0352; EC 2.5.1.3): CG447_RS07490 (WP_005930122.1, 210 aa)
- ThiI, Adenylyl- and sulfurtransferase ThiI (COG0301; EC 2.8.1.4): CG447_RS05065 (WP_005932913.1, 399 aa)
- ThiM, Hydroxyethylthiazole kinase (COG2145; EC 2.7.1.50): CG447_RS07495 (WP_005930125.1, 273 aa)
- ThiN, Thiamine pyrophosphokinase (COG1564; EC 2.7.6.2): CG447_RS01895 (WP_005932705.1, 219 aa)
Not found in this genome: ThiS (COG2104), ThiG (COG2022), ThiH (COG1060), ThiL (COG0611), ThiR (COG1992)
